Ribosome 30S subunit in Pseudoxanthomonas spadix BD-a59

Genome GCF_000233915.3 (Gammaproteobacteria); 21 of 21 orthologous groups present.

- RpsA, Ribosomal protein S1 (COG0539): DSC_RS09210 (WP_014160893.1, 563 aa)
- RpsB, Ribosomal protein S2 (COG0052): DSC_RS10005 (WP_014161050.1, 260 aa)
- RpsC, Ribosomal protein S3 (COG0092): DSC_RS11690 (WP_014161376.1, 239 aa)
- RpsD, Ribosomal protein S4 or related protein (COG0522): DSC_RS11605 (WP_014161359.1, 209 aa)
- RpsE, Ribosomal protein S5 (COG0098): DSC_RS11635 (WP_014161365.1, 178 aa)
- RpsF, Ribosomal protein S6 (COG0360): DSC_RS07385 (WP_014160529.1, 142 aa)
- RpsG, Ribosomal protein S7 (COG0049): DSC_RS11740 (WP_014161386.1, 155 aa)
- RpsH, Ribosomal protein S8 (COG0096): DSC_RS11650 (WP_014161368.1, 132 aa)
- RpsI, Ribosomal protein S9 (COG0103): DSC_RS01305 (WP_014159304.1, 130 aa)
- RpsJ, Ribosomal protein S10 (COG0051): DSC_RS11725 (WP_014161383.1, 103 aa)
- RpsK, Ribosomal protein S11 (COG0100): DSC_RS11610 (WP_014161360.1, 130 aa)
- RpsL, Ribosomal protein S12 (COG0048): DSC_RS11745 (WP_014161387.1, 124 aa)
- RpsM, Ribosomal protein S13 (COG0099): DSC_RS11615 (WP_014161361.1, 118 aa)
- RpsN, Ribosomal protein S14 (COG0199): DSC_RS11655 (WP_014161369.1, 101 aa)
- RpsO, Ribosomal protein S15P/S13E (COG0184): DSC_RS09395 (WP_014160930.1, 86 aa)
- RpsP, Ribosomal protein S16 (COG0228): DSC_RS05490 (WP_014160148.1, 87 aa)
- RpsQ, Ribosomal protein S17 (COG0186): DSC_RS11675 (WP_014161373.1, 88 aa)
- RpsR, Ribosomal protein S18 (COG0238): DSC_RS07390 (WP_014160530.1, 76 aa)
- RpsS, Ribosomal protein S19 (COG0185): DSC_RS11700 (WP_014161378.1, 91 aa)
- RpsT, Ribosomal protein S20 (COG0268): DSC_RS09700 (WP_014160990.1, 89 aa)
- RpsU, Ribosomal protein S21 (COG0828): DSC_RS14095 (WP_002808376.1, 71 aa)
